Organism: Ktedonosporobacter rubrisoli SCAWS-G2, genome GCF_004208415.1 (Chloroflexota); 3 of 27 orthologous groups of one pathway present.

- GspE, Type II secretion system/type IV pilus assembly ATPase GspE/PulE/PilB (COG2804): EPA93_RS28030 (WP_165423442.1, 219 aa), EPA93_RS38005 (WP_165423669.1, 281 aa)
- FimV, Type IV pilus assembly protein FimV (COG3170): EPA93_RS28825 (WP_129890832.1, 977 aa)
- PilF, Type IV pilus assembly pilotin PilF, contains TPR repeats (COG3063): EPA93_RS00830 (WP_129885210.1, 409 aa), EPA93_RS03090 (WP_129885631.1, 932 aa), EPA93_RS10090 (WP_165423003.1, 1000 aa), EPA93_RS16600 (WP_129888578.1, 1022 aa), EPA93_RS17895 (WP_165423224.1, 882 aa), EPA93_RS29500 (WP_165423474.1, 853 aa), EPA93_RS33085 (WP_129891611.1, 846 aa), EPA93_RS35065 (WP_129891974.1, 1448 aa), EPA93_RS35180 (WP_165423609.1, 940 aa), EPA93_RS39440 (WP_165423705.1, 920 aa), EPA93_RS39745 (WP_165423712.1, 555 aa), EPA93_RS44205 (WP_129893669.1, 926 aa), EPA93_RS46440 (WP_165423853.1, 985 aa)
Not found in this genome: EpsS (COG6003), FimT (COG4970), GspC (COG3031), GspD (COG1450), GspF (COG1459), GspL (COG4972), GspM (COG3166), GspN (COG6001), GspO (COG1989), GspO (COG2165), GspS (COG6002), ComE (COG4796), PulJ (COG4795), PilO (COG3167), PilA (COG4969), PilE (COG4968), PilJ (COG6004), PilT (COG2805), PilV (COG4967), PilW (COG4966), PilX (COG4726), PilY1 (COG3419), PilX2 (COG6006), PilY2 (COG6005)

Pathway or system: Type II secretion/Type IV pili.
